One subsystem of EMBL GEMs Ensifer adhaerens Casida A, a genome-scale metabolic model of Ensifer adhaerens Casida A: 127 reactions and 55 genes.
The model file names no subsystems; reactions are grouped by the subsystem or pathway that their identifiers have in BiGG, VMH, KEGG or MetaCyc, so a group may be only a fragment of its pathway.

reaction | equation | compartment | EC | gene rule | PMID
3-oxoacyl-[acyl-carrier-protein] reductase (n-C4:0) | Acetoacetyl-ACP + H+ + NADPH <-> (3R)-3-Hydroxyacyl-[acyl-carrier protein] + NADP+ | cytosol | 1.1.1.100 | FA04_RS20800 or phbB or FA04_RS16575 or fabG | -
3-hydroxyacyl-[acyl-carrier-protein] dehydratase (n-C4:0) | (3R)-3-Hydroxyacyl-[acyl-carrier protein] -> But-2-enoyl-[acyl-carrier protein] + H2O | cytosol | 4.2.1.58 | fabA or FA04_RS08705 or fabZ | -
Enoyl-[acyl-carrier-protein] reductase (NADH) (n-C4:0) | But-2-enoyl-[acyl-carrier protein] + H+ + NADH -> Butyryl-ACP (n-C4:0ACP) + NAD+ | cytosol | 2.3.1.- | fabI | -
3-oxoacyl-[acyl-carrier-protein] synthase (n-C6:0) | Butyryl-ACP (n-C4:0ACP) + H+ + Malonyl-[acyl-carrier protein] -> 3-Oxohexanoyl-[acyl-carrier protein] + Acyl carrier protein + CO2 | cytosol | 2.3.1.86 | fabB or FA04_RS04790 or fabF | -
3-oxoacyl-[acyl-carrier-protein] reductase (n-C6:0) | 3-Oxohexanoyl-[acyl-carrier protein] + H+ + NADPH <-> (R)-3-Hydroxyhexanoyl-[acyl-carrier protein] + NADP+ | cytosol | 2.3.1.86 | FA04_RS20800 or phbB or FA04_RS16575 or fabG | -
3-hydroxyacyl-[acyl-carrier-protein] dehydratase (n-C6:0) | (R)-3-Hydroxyhexanoyl-[acyl-carrier protein] -> H2O + Trans-Hex-2-enoyl-[acyl-carrier protein] | cytosol | 4.2.1.59 | fabA or FA04_RS08705 or fabZ | -
Enoyl-[acyl-carrier-protein] reductase (NADH) (n-C6:0) | H+ + NADH + Trans-Hex-2-enoyl-[acyl-carrier protein] -> Hexanoyl-ACP (n-C6:0ACP) + NAD+ | cytosol | 2.3.1.- | fabI | -
3-oxoacyl-[acyl-carrier-protein] synthase (n-C8:0) | H+ + Hexanoyl-ACP (n-C6:0ACP) + Malonyl-[acyl-carrier protein] -> 3-Oxooctanoyl-[acyl-carrier protein] + Acyl carrier protein + CO2 | cytosol | 2.3.1.86 | fabB or FA04_RS04790 or fabF | -
3-oxoacyl-[acyl-carrier-protein] reductase (n-C8:0) | 3-Oxooctanoyl-[acyl-carrier protein] + H+ + NADPH <-> (R)-3-Hydroxyoctanoyl-[acyl-carrier protein] + NADP+ | cytosol | 2.3.1.86 | FA04_RS20800 or phbB or FA04_RS16575 or fabG | -
3-hydroxyacyl-[acyl-carrier-protein] dehydratase (n-C8:0) | (R)-3-Hydroxyoctanoyl-[acyl-carrier protein] -> H2O + Trans-Oct-2-enoyl-[acyl-carrier protein] | cytosol | 4.2.1.59 | fabA or FA04_RS08705 or fabZ | -
Enoyl-[acyl-carrier-protein] reductase (NADH) (n-C8:0) | H+ + NADH + Trans-Oct-2-enoyl-[acyl-carrier protein] -> NAD+ + Octanoyl-ACP (n-C8:0ACP) | cytosol | 2.3.1.- | fabI | -
3-oxoacyl-[acyl-carrier-protein] synthase (n-C10:0) | H+ + Malonyl-[acyl-carrier protein] + Octanoyl-ACP (n-C8:0ACP) -> 3-Oxodecanoyl-[acyl-carrier protein] + Acyl carrier protein + CO2 | cytosol | 2.3.1.86 | fabB or FA04_RS04790 or fabF | -
3-oxoacyl-[acyl-carrier-protein] reductase (n-C10:0) | 3-Oxodecanoyl-[acyl-carrier protein] + H+ + NADPH <-> (R)-3-Hydroxydecanoyl-[acyl-carrier protein] + NADP+ | cytosol | 2.3.1.86 | FA04_RS20800 or phbB or FA04_RS16575 or fabG | -
3-hydroxyacyl-[acyl-carrier-protein] dehydratase (n-C10:0) | (R)-3-Hydroxydecanoyl-[acyl-carrier protein] -> H2O + Trans-Dec-2-enoyl-[acyl-carrier protein] | cytosol | 4.2.1.59 | fabA or FA04_RS08705 or fabZ | -
Enoyl-[acyl-carrier-protein] reductase (NADH) (n-C10:0) | H+ + NADH + Trans-Dec-2-enoyl-[acyl-carrier protein] -> Decanoyl-ACP (n-C10:0ACP) + NAD+ | cytosol | 2.3.1.- | fabI | -
3-oxoacyl-[acyl-carrier-protein] synthase (n-C12:0) | Decanoyl-ACP (n-C10:0ACP) + H+ + Malonyl-[acyl-carrier protein] -> 3-Oxododecanoyl-[acyl-carrier protein] + Acyl carrier protein + CO2 | cytosol | 2.3.1.86 | fabB or FA04_RS04790 or fabF | -
3-oxoacyl-[acyl-carrier-protein] reductase (n-C12:0) | 3-Oxododecanoyl-[acyl-carrier protein] + H+ + NADPH <-> (R)-3-Hydroxydodecanoyl-[acyl-carrier protein] + NADP+ | cytosol | 2.3.1.86 | FA04_RS20800 or phbB or FA04_RS16575 or fabG | -
3-hydroxyacyl-[acyl-carrier-protein] dehydratase (n-C12:0) | (R)-3-Hydroxydodecanoyl-[acyl-carrier protein] -> H2O + Trans-Dodec-2-enoyl-[acyl-carrier protein] | cytosol | 4.2.1.59 | fabA or FA04_RS08705 or fabZ | -
Enoyl-[acyl-carrier-protein] reductase (NADH) (n-C12:0) | H+ + NADH + Trans-Dodec-2-enoyl-[acyl-carrier protein] -> Dodecanoyl-ACP (n-C12:0ACP) + NAD+ | cytosol | 2.3.1.- | fabI | -
3-oxoacyl-[acyl-carrier-protein] synthase (n-C14:0) | Dodecanoyl-ACP (n-C12:0ACP) + H+ + Malonyl-[acyl-carrier protein] -> 3-Oxotetradecanoyl-[acyl-carrier protein] + Acyl carrier protein + CO2 | cytosol | 2.3.1.86 | fabB or FA04_RS04790 or fabF | -
3-oxoacyl-[acyl-carrier-protein] reductase (n-C14:0) | 3-Oxotetradecanoyl-[acyl-carrier protein] + H+ + NADPH <-> (R)-3-Hydroxytetradecanoyl-[acyl-carrier protein] + NADP+ | cytosol | 2.3.1.86 | FA04_RS20800 or phbB or FA04_RS16575 or fabG | -
3-hydroxyacyl-[acyl-carrier-protein] dehydratase (n-C14:0) | (R)-3-Hydroxytetradecanoyl-[acyl-carrier protein] -> H2O + Trans-Tetradec-2-enoyl-[acyl-carrier protein] | cytosol | 4.2.1.59 | fabA or FA04_RS08705 or fabZ | -
Enoyl-[acyl-carrier-protein] reductase (NADH) (n-C14:0) | H+ + NADH + Trans-Tetradec-2-enoyl-[acyl-carrier protein] -> Myristoyl-ACP (n-C14:0ACP) + NAD+ | cytosol | 2.3.1.- | fabI | -
3-oxoacyl-[acyl-carrier-protein] synthase (n-C16:0) | H+ + Malonyl-[acyl-carrier protein] + Myristoyl-ACP (n-C14:0ACP) -> 3-Oxohexadecanoyl-[acyl-carrier protein] + Acyl carrier protein + CO2 | cytosol | 2.3.1.86 | fabB or FA04_RS04790 or fabF | -
3-oxoacyl-[acyl-carrier-protein] reductase (n-C16:0) | 3-Oxohexadecanoyl-[acyl-carrier protein] + H+ + NADPH <-> R-3-hydroxypalmitoyl-[acyl-carrier protein] + NADP+ | cytosol | 2.3.1.86 | FA04_RS20800 or phbB or FA04_RS16575 or fabG | -
3-hydroxyacyl-[acyl-carrier-protein] dehydratase (n-C16:0) | R-3-hydroxypalmitoyl-[acyl-carrier protein] -> H2O + Trans-Hexadec-2-enoyl-[acyl-carrier protein] | cytosol | 4.2.1.59 | fabA or FA04_RS08705 or fabZ | -
Enoyl-[acyl-carrier-protein] reductase (NADH) (n-C16:0) | H+ + NADH + Trans-Hexadec-2-enoyl-[acyl-carrier protein] -> NAD+ + Palmitoyl-ACP (n-C16:0ACP) | cytosol | 1.3.1.9 | fabI | -
3-oxoacyl-[acyl-carrier-protein] synthase (n-C18:0) | H+ + Malonyl-[acyl-carrier protein] + Palmitoyl-ACP (n-C16:0ACP) -> 3-Oxooctadecanoyl-[acyl-carrier protein] + Acyl carrier protein + CO2 | cytosol | 2.3.1.41 | fabB or FA04_RS04790 or fabF | -
3-oxoacyl-[acyl-carrier-protein] reductase (n-C18:0) | 3-Oxooctadecanoyl-[acyl-carrier protein] + H+ + NADPH <-> (R)-3-Hydroxyoctadecanoyl-[acyl-carrier protein] + NADP+ | cytosol | 1.1.1.100 | FA04_RS20800 or phbB or FA04_RS16575 or fabG | -
3-hydroxyacyl-[acyl-carrier-protein] dehydratase (n-C18:0) | (R)-3-Hydroxyoctadecanoyl-[acyl-carrier protein] -> H2O + Trans-octadec-2-enoyl-[acyl-carrier protein] | cytosol | 4.2.1.61 | fabA or FA04_RS08705 or fabZ | -
Enoyl-[acyl-carrier-protein] reductase (NADH) (n-C18:0) | H+ + NADH + Trans-octadec-2-enoyl-[acyl-carrier protein] -> NAD+ + Octadecanoyl-ACP (n-C18:0ACP) | cytosol | 1.3.1.9 | fabI | -
Enoyl-[acyl-carrier-protein] reductase (NADPH) (n-C18:0) | H+ + NADPH + Trans-octadec-2-enoyl-[acyl-carrier protein] -> NADP+ + Octadecanoyl-ACP (n-C18:0ACP) | cytosol | 1.3.1.10 | fabI or fabI | -
Acyl-[acyl-carrier-protein] synthetase (n-C14:0) | Acyl carrier protein + ATP + Tetradecanoate (n-C14:0) -> AMP + Myristoyl-ACP (n-C14:0ACP) + Diphosphate | cytosol | 6.2.1.20 | FA04_RS06015 or FA04_RS32375 or FA04_RS04450 or (FA04_RS04345 and FA04_RS32375) | -
Acyl-[acyl-carrier-protein] synthetase  (n-C14:1) | Acyl carrier protein + ATP + Tetradecenoate (n-C14:1) -> AMP + Diphosphate + Cis-tetradec-7-enoyl-[acyl-carrier protein] (n-C14:1) | cytosol | 6.2.1.20 | FA04_RS06015 or FA04_RS32375 or FA04_RS04450 or (FA04_RS04345 and FA04_RS32375) | -
3-oxoacyl-[acyl-carrier-protein] synthase (n-C16:1) | H+ + Malonyl-[acyl-carrier protein] + Cis-tetradec-7-enoyl-[acyl-carrier protein] (n-C14:1) -> 3-oxo-cis-palm-9-eoyl-[acyl-carrier protein] + Acyl carrier protein + CO2 | cytosol | 2.3.1.41 | fabB or FA04_RS04790 or fabF | -
3-oxoacyl-[acyl-carrier-protein] reductase (n-C16:1) | 3-oxo-cis-palm-9-eoyl-[acyl-carrier protein] + H+ + NADPH -> (R)-3-hydroxy-cis-palm-9-eoyl-[acyl-carrier protein] + NADP+ | cytosol | 1.1.1.100 | FA04_RS20800 or phbB or FA04_RS16575 or fabG | -
3-hydroxyacyl-[acyl-carrier-protein] dehydratase (n-C16:1) | (R)-3-hydroxy-cis-palm-9-eoyl-[acyl-carrier protein] -> H2O + Trans-3-cis-9-palmitoleoyl-[acyl-carrier protein] | cytosol | 4.2.1.61 | fabA or FA04_RS08705 or fabZ | -
Enoyl-[acyl-carrier-protein] reductase (NADH) (n-C16:1) | H+ + NADH + Trans-3-cis-9-palmitoleoyl-[acyl-carrier protein] -> Cis-hexadec-9-enoyl-[acyl-carrier protein] (n-C16:1) + NAD+ | cytosol | 1.3.1.9 | fabI | -
3-oxoacyl-[acyl-carrier-protein] synthase (n-C18:1) | H+ + Cis-hexadec-9-enoyl-[acyl-carrier protein] (n-C16:1) + Malonyl-[acyl-carrier protein] -> 3-oxo-cis-vacc-11-enoyl-[acyl-carrier protein] + Acyl carrier protein + CO2 | cytosol | 2.3.1.179 | fabB or FA04_RS04790 or fabF | -
3-oxoacyl-[acyl-carrier-protein] reductase (n-C18:1) | 3-oxo-cis-vacc-11-enoyl-[acyl-carrier protein] + H+ + NADPH -> (R)-3-hydroxy-cis-vacc-11-enoyl-[acyl-carrier protein] + NADP+ | cytosol | 1.1.1.100 | FA04_RS20800 or phbB or FA04_RS16575 or fabG | -
3-hydroxyacyl-[acyl-carrier-protein] dehydratase (n-C18:1) | (R)-3-hydroxy-cis-vacc-11-enoyl-[acyl-carrier protein] -> H2O + Trans-3-cis-11-vacceoyl-[acyl-carrier protein] | cytosol | 4.2.1.61 | fabA or FA04_RS08705 or fabZ | -
Enoyl-[acyl-carrier-protein] reductase (NADH) (n-C18:1) | H+ + NADH + Trans-3-cis-11-vacceoyl-[acyl-carrier protein] -> NAD+ + Cis-octadec-11-enoyl-[acyl-carrier protein] (n-C18:1) | cytosol | 1.3.1.9 | fabI | -
Enoyl-[acyl-carrier-protein] reductase (NADPH) (n-C18:1) | H+ + NADPH + Trans-3-cis-11-vacceoyl-[acyl-carrier protein] -> NADP+ + Cis-octadec-11-enoyl-[acyl-carrier protein] (n-C18:1) | cytosol | 1.3.1.10 | fabI or fabI | -
Acyl-[acyl-carrier-protein] synthetase  (n-C16:0) | Acyl carrier protein + ATP + Hexadecanoate (n-C16:0) -> AMP + Palmitoyl-ACP (n-C16:0ACP) + Diphosphate | cytosol | 6.2.1.20 | FA04_RS06015 or FA04_RS32375 or FA04_RS04450 or (FA04_RS04345 and FA04_RS32375) | -
Acyl-[acyl-carrier-protein] synthetase  (n-C16:1) | Acyl carrier protein + ATP + Hexadecenoate (n-C16:1) -> AMP + Cis-hexadec-9-enoyl-[acyl-carrier protein] (n-C16:1) + Diphosphate | cytosol | - | FA04_RS06015 or FA04_RS32375 or FA04_RS04450 or (FA04_RS04345 and FA04_RS32375) | -
Acyl-[acyl-carrier-protein] synthetase  (n-C18:1) | Acyl carrier protein + ATP + Octadecenoate (n-C18:1) -> AMP + Cis-octadec-11-enoyl-[acyl-carrier protein] (n-C18:1) + Diphosphate | cytosol | - | FA04_RS06015 or FA04_RS32375 or FA04_RS04450 or (FA04_RS04345 and FA04_RS32375) | -
Acyl-[acyl-carrier-protein] synthetase  (n-C18:0) | Acyl carrier protein + ATP + Octadecanoate (n-C18:0) -> AMP + Octadecanoyl-ACP (n-C18:0ACP) + Diphosphate | cytosol | 6.2.1.20 | FA04_RS06015 or FA04_RS04450 or (FA04_RS04345 and FA04_RS32375) | -
Acyl-[acyl-carrier-protein] synthetase  (n-C12:0) | Acyl carrier protein + ATP + Dodecanoate (n-C12:0) -> AMP + Dodecanoyl-ACP (n-C12:0ACP) + Diphosphate | cytosol | 6.2.1. | FA04_RS06015 or FA04_RS04450 or (FA04_RS04345 and FA04_RS32375) | -
Acyl-[acyl-carrier-protein] synthetase  (n-C10:0) | Acyl carrier protein + ATP + Decanoate (n-C10:0) -> AMP + Decanoyl-ACP (n-C10:0ACP) + Diphosphate | cytosol | 6.2.1.20 | FA04_RS06015 or FA04_RS04450 or (FA04_RS04345 and FA04_RS32375) | -
Acyl-[acyl-carrier-protein] synthetase  (n-C8:0) | Acyl carrier protein + ATP + Octanoate (n-C8:0) -> AMP + Octanoyl-ACP (n-C8:0ACP) + Diphosphate | cytosol | 6.2.1. | FA04_RS06015 or FA04_RS04450 or (FA04_RS04345 and FA04_RS32375) | -
Enoyl-[acyl-carrier-protein] reductase (NADPH) (n-C16:1) | H+ + NADPH + Trans-3-cis-9-palmitoleoyl-[acyl-carrier protein] -> Cis-hexadec-9-enoyl-[acyl-carrier protein] (n-C16:1) + NADP+ | cytosol | 1.3.1.10 | fabI or fabI | -
Enoyl-[acyl-carrier-protein] reductase (NADPH) (n-C16:0) | H+ + NADPH + Trans-Hexadec-2-enoyl-[acyl-carrier protein] -> NADP+ + Palmitoyl-ACP (n-C16:0ACP) | cytosol | 1.3.1.10 | fabI or fabI | -
Enoyl-[acyl-carrier-protein] reductase (NADPH) (n-C14:0) | H+ + NADPH + Trans-Tetradec-2-enoyl-[acyl-carrier protein] -> Myristoyl-ACP (n-C14:0ACP) + NADP+ | cytosol | 2.3.1.86 | fabI or fabI | -
Enoyl-[acyl-carrier-protein] reductase (NADPH) (n-C12:0) | H+ + NADPH + Trans-Dodec-2-enoyl-[acyl-carrier protein] -> Dodecanoyl-ACP (n-C12:0ACP) + NADP+ | cytosol | 2.3.1.86 | fabI or fabI | -
Enoyl-[acyl-carrier-protein] reductase (NADPH) (n-C10:0) | H+ + NADPH + Trans-Dec-2-enoyl-[acyl-carrier protein] -> Decanoyl-ACP (n-C10:0ACP) + NADP+ | cytosol | 2.3.1.86 | fabI or fabI | -
Trans-2-decenoyl-ACP isomerase | Trans-Dec-2-enoyl-[acyl-carrier protein] <-> Cis-dec-3-enoyl-[acyl-carrier protein] (n-C10:1) | cytosol | - | fabA or fabZ | -
3-oxoacyl-[acyl-carrier-protein] synthase (n-C12:1) | Cis-dec-3-enoyl-[acyl-carrier protein] (n-C10:1) + H+ + Malonyl-[acyl-carrier protein] -> 3-oxo-cis-dodec-5-enoyl-[acyl-carrier protein] + Acyl carrier protein + CO2 | cytosol | 2.3.1.41 | fabB or FA04_RS04790 or fabF | -
3-oxoacyl-[acyl-carrier-protein] reductase (n-C12:1) | 3-oxo-cis-dodec-5-enoyl-[acyl-carrier protein] + H+ + NADPH -> (R)-3-hydroxy-cis-dodec-5-enoyl-[acyl-carrier protein] + NADP+ | cytosol | 1.1.1.100 | FA04_RS20800 or phbB or FA04_RS16575 or fabG | -
3-hydroxyacyl-[acyl-carrier-protein] dehydratase (n-C12:1) | (R)-3-hydroxy-cis-dodec-5-enoyl-[acyl-carrier protein] -> H2O + Trans-3-cis-5-dodecenoyl-[acyl-carrier protein] | cytosol | 4.2.1.61 | fabA or FA04_RS08705 or fabZ | -
Enoyl-[acyl-carrier-protein] reductase (NADH) (n-C12:1) | H+ + NADH + Trans-3-cis-5-dodecenoyl-[acyl-carrier protein] -> Cis-dodec-5-enoyl-[acyl-carrier protein] (n-C12:1) + NAD+ | cytosol | 1.3.1.9 | fabI | -
3-oxoacyl-[acyl-carrier-protein] synthase (n-C14:1) | Cis-dodec-5-enoyl-[acyl-carrier protein] (n-C12:1) + H+ + Malonyl-[acyl-carrier protein] -> 3-oxo-cis-myristol-7-eoyl-[acyl-carrier protein] + Acyl carrier protein + CO2 | cytosol | 2.3.1.41 | fabB or FA04_RS04790 or fabF | -
3-oxoacyl-[acyl-carrier-protein] reductase (n-C14:1) | 3-oxo-cis-myristol-7-eoyl-[acyl-carrier protein] + H+ + NADPH -> (R)-3-hydroxy-cis-myristol-7-eoyl-[acyl-carrier protein] + NADP+ | cytosol | 1.1.1.100 | FA04_RS20800 or phbB or FA04_RS16575 or fabG | -
3-hydroxyacyl-[acyl-carrier-protein] dehydratase (n-C14:1) | (R)-3-hydroxy-cis-myristol-7-eoyl-[acyl-carrier protein] -> H2O + Trans-3-cis-7-myristoleoyl-[acyl-carrier protein] | cytosol | 4.2.1.61 | fabA or FA04_RS08705 or fabZ | -
Enoyl-[acyl-carrier-protein] reductase (NADH) (n-C14:1) | H+ + NADH + Trans-3-cis-7-myristoleoyl-[acyl-carrier protein] -> NAD+ + Cis-tetradec-7-enoyl-[acyl-carrier protein] (n-C14:1) | cytosol | 1.3.1.9 | fabI | -
Enoyl-[acyl-carrier-protein] reductase (NADPH) (n-C14:1) | H+ + NADPH + Trans-3-cis-7-myristoleoyl-[acyl-carrier protein] -> NADP+ + Cis-tetradec-7-enoyl-[acyl-carrier protein] (n-C14:1) | cytosol | 1.3.1.10 | fabI or fabI | -
Enoyl-[acyl-carrier-protein] reductase (NADPH) (n-C12:1) | H+ + NADPH + Trans-3-cis-5-dodecenoyl-[acyl-carrier protein] -> Cis-dodec-5-enoyl-[acyl-carrier protein] (n-C12:1) + NADP+ | cytosol | 1.3.1.10 | fabI or fabI | -
Enoyl-[acyl-carrier-protein] reductase (NADPH) (n-C8:0) | H+ + NADPH + Trans-Oct-2-enoyl-[acyl-carrier protein] -> NADP+ + Octanoyl-ACP (n-C8:0ACP) | cytosol | 2.3.1.86 | fabI or fabI | -
Enoyl-[acyl-carrier-protein] reductase (NADPH) (n-C6:0) | H+ + NADPH + Trans-Hex-2-enoyl-[acyl-carrier protein] -> Hexanoyl-ACP (n-C6:0ACP) + NADP+ | cytosol | 2.3.1.86 | fabI or fabI | -
Enoyl-[acyl-carrier-protein] reductase (NADPH) (n-C4:0) | But-2-enoyl-[acyl-carrier protein] + H+ + NADPH -> Butyryl-ACP (n-C4:0ACP) + NADP+ | cytosol | 2.3.1.86 | fabI or fabI | -
D-alanine-D-alanine ligase (reversible) | 2 D-Alanine + ATP <-> ADP + D-Alanyl-D-alanine + H+ + Phosphate | cytosol | 6.3.2.4 | FA04_RS10920 or FA04_RS09295 | -
UDP-N-acetylmuramoyl-L-alanyl-D-glutamyl-meso-2,6-diaminopimeloyl-D-alanyl-D-alanine synthetase | D-Alanyl-D-alanine + ATP + UDP-N-acetylmuramoyl-L-alanyl-D-gamma-glutamyl-meso-2,6-diaminopimelate -> ADP + H+ + Phosphate + UDP-N-acetylmuramoyl-L-alanyl-D-glutamyl-meso-2,6-diaminopimeloyl-D-alanyl-D-alanine | cytosol | 6.3.2.10 | FA04_RS10970 | -
Phospho-N-acetylmuramoyl-pentapeptide-transferase (meso-2,6-diaminopimelate) | Undecaprenyl phosphate + UDP-N-acetylmuramoyl-L-alanyl-D-glutamyl-meso-2,6-diaminopimeloyl-D-alanyl-D-alanine -> Undecaprenyl-diphospho-N-acetylmuramoyl-L-alanyl-D-glutamyl-meso-2,6-diaminopimeloyl-D-alanyl-D-alanine + UMP | cytosol | 2.7.8.13 | mraY | -
UDP-N-acetylglucosamine-N-acetylmuramyl-(pentapeptide)pyrophosphoryl-undecaprenol N-acetylglucosamine transferase | UDP-N-acetyl-D-glucosamine + Undecaprenyl-diphospho-N-acetylmuramoyl-L-alanyl-D-glutamyl-meso-2,6-diaminopimeloyl-D-alanyl-D-alanine -> H+ + Undecaprenyl-diphospho-N-acetylmuramoyl-(N-acetylglucosamine)-L-ala-D-glu-meso-2,6-diaminopimeloyl-D-ala-D-ala + UDP | cytosol | 2.4.1.227 | murG | -
Fatty-acid-CoA ligase (decanoate transport via vectoral Co-A coupling) | ATP [cytosol] + CoA [cytosol] + Decanoate (n-C10:0) [periplasm] + H+ [periplasm] -> AMP [cytosol] + Decanoyl-CoA (n-C10:0CoA) [cytosol] + H+ [cytosol] + Diphosphate [cytosol] | several | - | FA04_RS00585 or FA04_RS13725 | -
Fatty-acid-CoA thioesterase (decanoate) | Decanoyl-CoA (n-C10:0CoA) + H2O -> CoA + Decanoate (n-C10:0) + H+ | cytosol | 3.1.2.2 | tesB | -
Fatty-acid-CoA ligase (dodecanoate transport via vectoral Co-A coupling) | ATP [cytosol] + CoA [cytosol] + Dodecanoate (n-C12:0) [periplasm] + H+ [periplasm] -> AMP [cytosol] + Dodecanoyl-CoA (n-C12:0CoA) [cytosol] + H+ [cytosol] + Diphosphate [cytosol] | several | - | FA04_RS00585 or FA04_RS13725 | -
Fatty-acid-CoA thioesterase (dodecanoate) | Dodecanoyl-CoA (n-C12:0CoA) + H2O -> CoA + Dodecanoate (n-C12:0) + H+ | cytosol | 3.1.2.2 | tesB | -
Fatty-acid-CoA ligase (tetradecanoate transport via vectoral Co-A coupling) | ATP [cytosol] + CoA [cytosol] + H+ [periplasm] + Tetradecanoate (n-C14:0) [periplasm] -> AMP [cytosol] + H+ [cytosol] + Diphosphate [cytosol] + Tetradecanoyl-CoA (n-C14:0CoA) [cytosol] | several | - | FA04_RS00585 or FA04_RS13725 | -
Fatty-acid-CoA thioesterase (tetradecanoate) | H2O + Tetradecanoyl-CoA (n-C14:0CoA) -> CoA + H+ + Tetradecanoate (n-C14:0) | cytosol | 3.1.2.2 | FA04_RS16565 or tesB | -
Fatty-acid-CoA ligase (tetradecenoate transport via vectoral Co-A coupling) | ATP [cytosol] + CoA [cytosol] + H+ [periplasm] + Tetradecenoate (n-C14:1) [periplasm] -> AMP [cytosol] + H+ [cytosol] + Diphosphate [cytosol] + Tetradecenoyl-CoA (n-C14:1CoA) [cytosol] | several | - | FA04_RS00585 | -
Fatty-acid-CoA thioesterase (tetradecenoate) | H2O + Tetradecenoyl-CoA (n-C14:1CoA) -> CoA + H+ + Tetradecenoate (n-C14:1) | cytosol | - | tesB | -
Fatty-acid-CoA ligase (hexadecanoate transport via vectoral Co-A coupling) | ATP [cytosol] + CoA [cytosol] + H+ [periplasm] + Hexadecanoate (n-C16:0) [periplasm] -> AMP [cytosol] + H+ [cytosol] + Palmitoyl-CoA (n-C16:0CoA) [cytosol] + Diphosphate [cytosol] | several | - | FA04_RS00585 or FA04_RS13725 | -
Fatty-acid-CoA thioesterase (hexadecanoate) | H2O + Palmitoyl-CoA (n-C16:0CoA) -> CoA + H+ + Hexadecanoate (n-C16:0) | cytosol | 3.1.2.22 | FA04_RS16565 or tesB | -
Fatty-acid-CoA ligase (hexadecenoate transport via vectoral Co-A coupling) | ATP [cytosol] + CoA [cytosol] + H+ [periplasm] + Hexadecenoate (n-C16:1) [periplasm] -> AMP [cytosol] + H+ [cytosol] + Hexadecenoyl-CoA (n-C16:1CoA) [cytosol] + Diphosphate [cytosol] | several | - | FA04_RS00585 | -
Fatty-acid-CoA thioesterase (hexadecenoate) | H2O + Hexadecenoyl-CoA (n-C16:1CoA) -> CoA + H+ + Hexadecenoate (n-C16:1) | cytosol | - | FA04_RS16565 or tesB | -
Fatty-acid-CoA ligase (octadecanoate transport via vectoral Co-A coupling) | ATP [cytosol] + CoA [cytosol] + H+ [periplasm] + Octadecanoate (n-C18:0) [periplasm] -> AMP [cytosol] + H+ [cytosol] + Diphosphate [cytosol] + Stearoyl-CoA (n-C18:0CoA) [cytosol] | several | - | FA04_RS00585 | -
Fatty-acid-CoA thioesterase (octadecanoate) | H2O + Stearoyl-CoA (n-C18:0CoA) -> CoA + H+ + Octadecanoate (n-C18:0) | cytosol | 3.1.2.2 | tesB | -
Fatty-acid-CoA ligase (octadecenoate transport via vectoral Co-A coupling) | ATP [cytosol] + CoA [cytosol] + H+ [periplasm] + Octadecenoate (n-C18:1) [periplasm] -> AMP [cytosol] + H+ [cytosol] + Octadecenoyl-CoA (n-C18:1CoA) [cytosol] + Diphosphate [cytosol] | several | - | FA04_RS00585 | -
Fatty-acid-CoA thioesterase (octadecenoate) | H2O + Octadecenoyl-CoA (n-C18:1CoA) -> CoA + H+ + Octadecenoate (n-C18:1) | cytosol | - | tesB | -
Fatty-acid-CoA ligase (hexanoate transport via vectoral Co-A coupling) | ATP [cytosol] + CoA [cytosol] + H+ [periplasm] + Hexanoate (n-C6:0) [periplasm] -> AMP [cytosol] + H+ [cytosol] + Hexanoyl-CoA (n-C6:0CoA) [cytosol] + Diphosphate [cytosol] | several | - | FA04_RS00585 or FA04_RS13725 | -
Fatty-acid-CoA thioesterase (hexanoate) | H2O + Hexanoyl-CoA (n-C6:0CoA) -> CoA + H+ + Hexanoate (n-C6:0) | cytosol | - | tesB | -
Fatty-acid-CoA ligase (octanoate transport via vectoral Co-A coupling) | ATP [cytosol] + CoA [cytosol] + H+ [periplasm] + Octanoate (n-C8:0) [periplasm] -> AMP [cytosol] + H+ [cytosol] + Octanoyl-CoA (n-C8:0CoA) [cytosol] + Diphosphate [cytosol] | several | - | FA04_RS00585 or FA04_RS13725 | -
Fatty-acid-CoA thioesterase (octanoate) | H2O + Octanoyl-CoA (n-C8:0CoA) -> CoA + H+ + Octanoate (n-C8:0) | cytosol | - | tesB | -
Glucosamine-1-phosphate N-acetyltransferase | Acetyl-CoA + D-Glucosamine 1-phosphate -> N-Acetyl-D-glucosamine 1-phosphate + CoA + H+ | cytosol | 2.3.1.157 | glmU | -
UDP-N-acetylglucosamine diphosphorylase | N-Acetyl-D-glucosamine 1-phosphate + H+ + UTP -> Diphosphate + UDP-N-acetyl-D-glucosamine | cytosol | 2.7.7.23 | glmU | -
UDP-N-acetylglucosamine 1-carboxyvinyltransferase | Phosphoenolpyruvate + UDP-N-acetyl-D-glucosamine -> Phosphate + UDP-N-acetyl-3-O-(1-carboxyvinyl)-D-glucosamine | cytosol | 2.5.1.7 | murA | -
UDP-N-acetylenolpyruvoylglucosamine reductase | H+ + NADPH + UDP-N-acetyl-3-O-(1-carboxyvinyl)-D-glucosamine -> NADP+ + UDP-N-acetylmuramate | cytosol | 1.3.1.98 | murB | -
UDP-N-acetylmuramoyl-L-alanine synthetase | L-Alanine + ATP + UDP-N-acetylmuramate -> ADP + H+ + Phosphate + UDP-N-acetylmuramoyl-L-alanine | cytosol | 6.3.2.8 | murC | -
UDP-N-acetylmuramoyl-L-alanyl-D-glutamate synthetase | ATP + D-Glutamate + UDP-N-acetylmuramoyl-L-alanine -> ADP + H+ + Phosphate + UDP-N-acetylmuramoyl-L-alanyl-D-glutamate | cytosol | 6.3.2.9 | murD | -
UDP-N-acetylmuramoyl-L-alanyl-D-glutamyl-meso-2,6-diaminopimelate synthetase | Meso-2,6-Diaminoheptanedioate + ATP + UDP-N-acetylmuramoyl-L-alanyl-D-glutamate -> ADP + H+ + Phosphate + UDP-N-acetylmuramoyl-L-alanyl-D-gamma-glutamyl-meso-2,6-diaminopimelate | cytosol | 6.3.2.13 | FA04_RS10975 | -
Alpha-D-glucose cytidylyltransferase | CTP + D-Glucose 1-phosphate + H+ <-> Diphosphate + CDP-glucose | cytosol | 2.7.7.33 | rfbF | -
CDP glucose 4 6 dehydratase | CDP-glucose -> H2O + CDP-4-dehydro-6-deoxy-D-glucose | cytosol | 4.2.1.45 | - | -
CDP 4 dehydro 6 deoxyglucose reductase | H+ + NADH + CDP-4-dehydro-6-deoxy-D-glucose -> H2O + NAD+ + CDP-4-dehydro-3-6-dideoxy-D-glucose | cytosol | - | - | -
CDP abequose synthase | H+ + NADH + CDP-4-dehydro-3-6-dideoxy-D-glucose -> NAD+ + CDP-abequose | cytosol | - | - | -
Abequosyl transferase | CDP-abequose + Undecaprenyl diphosphate galactose-rhamnose-mannose -> CDP + H+ + Undecaprenyl diphosphate galactose-rhamnose-mannose-abequose | cytosol | - | - | -
O-antigen Acetyl-Transferase | Acetyl-CoA + Undecaprenyl diphosphate galactose-rhamnose-mannose-abequose -> CoA + Undecaprenyl diphosphate galactose-rhamnose-mannose-abequose-acetyl | cytosol | - | - | -
Glucose-1-phosphate thymidylyltransferase | DTTP + D-Glucose 1-phosphate + H+ -> DTDPglucose + Diphosphate | cytosol | 2.7.7.24 | rfbF or rfbA | -
DTDPglucose 4,6-dehydratase | DTDPglucose -> DTDP-4-dehydro-6-deoxy-D-glucose + H2O | cytosol | 4.2.1.46 | FA04_RS15700 or rfbG or rfbB or FA04_RS24325 or FA04_RS30540 or rfbG | -
DTDP-4-dehydrorhamnose 3,5-epimerase | DTDP-4-dehydro-6-deoxy-D-glucose -> DTDP-4-dehydro-6-deoxy-L-mannose | cytosol | 5.1.3.13 | FA04_RS12755 or rfbC | -
DTDP-4-dehydrorhamnose reductase | DTDP-4-dehydro-6-deoxy-L-mannose + H+ + NADPH -> DTDP-L-rhamnose + NADP+ | cytosol | 1.1.1.133 | WP_034800638.1 | -
Rhamnosyl transferase | DTDP-L-rhamnose + Undecaprenyl diphosphate galactose -> DTDP + H+ + Undecaprenyl diphosphate galactose-rhamnose | cytosol | - | - | -
Mannosyl transferase | GDP-D-mannose + Undecaprenyl diphosphate galactose-rhamnose -> GDP + H+ + Undecaprenyl diphosphate galactose-rhamnose-mannose | cytosol | - | - | -
UTP-glucose-1-phosphate uridylyltransferase (irreversible) | D-Glucose 1-phosphate + H+ + UTP -> Diphosphate + UDPglucose | cytosol | 2.7.7.9 | galU | -
UDPglucose 6-dehydrogenase | H2O + 2 NAD+ + UDPglucose -> 3 H+ + 2 NADH + UDP-D-glucuronate | cytosol | 1.1.1.22 | FA04_RS21785 or rkpK | -
Glutamine-fructose-6-phosphate transaminase | D-Fructose 6-phosphate + L-Glutamine -> D-Glucosamine 6-phosphate + L-Glutamate | cytosol | 2.6.1.16 | glmS or FA04_RS18540 | -
Phosphoglucosamine mutase | D-Glucosamine 1-phosphate <-> D-Glucosamine 6-phosphate | cytosol | 5.4.2.10 | FA04_RS18910 or glmM | -
Glutamate racemase | D-Glutamate <-> L-Glutamate | cytosol | 5.1.1.3 | murI | -
Murein D,D-carboxypeptidase (murein5px4p) (periplasm) | H2O + Two disacharide linked murein units, pentapeptide crosslinked tetrapeptide (A2pm->D-ala) (middle of chain) -> D-Alanine + Two disacharide linked murein units, tetrapeptide corsslinked tetrapeptide (A2pm->D-ala) (middle of chain) | extracellular space | 3.4.16.4 | FA04_RS05790 | -
Murein D,D-carboxypeptidase (murein5px4px4p) (periplasm) | H2O + Three disacharide linked murein units (pentapeptide crosslinked tetrapeptide (A2pm->D-ala) tetrapeptide corsslinked tetrapeptide (A2pm->D-ala)) (middle of chain) -> D-Alanine + Three disacharide linked murein units (tetrapeptide crosslinked tetrapeptide (A2pm->D-ala) & tetrapeptide corsslinked tetrapeptide (A2pm->D-ala)) (middle of chain) | extracellular space | 3.4.16.4 | FA04_RS05790 | -
Murein D,D-carboxypeptidase (murein5p5p) (periplasm) | H2O + Two linked disacharide pentapeptide murein units (uncrosslinked, middle of chain) -> D-Alanine + Two linked disacharide pentapeptide and tetrapeptide murein units (uncrosslinked, middle of chain) | extracellular space | 3.4.16.4 | FA04_RS05790 | -
Murein D,D-carboxypeptidase (murein5p4p) (periplasm) | H2O + Two linked disacharide pentapeptide and tetrapeptide murein units (uncrosslinked, middle of chain) -> D-Alanine + Two linked disacharide tetrapeptide murein units (uncrosslinked, middle of chain) | extracellular space | 3.4.16.4 | FA04_RS05790 | -
Murein D,D-carboxypeptidase (murein5p3p) (periplasm) | H2O + Two linked disacharide pentapeptide and tripeptide murein units (uncrosslinked, middle of chain) -> D-Alanine + Two linked disacharide tetrapeptide and tripeptide murein units (uncrosslinked, middle of chain) | extracellular space | 3.4.16.4 | FA04_RS05790 | -
Myo-inositol 1-phosphatase | H2O + 1D-myo-Inositol 1-phosphate -> Myo-Inositol + Phosphate | cytosol | 3.1.3.25 | hisN or FA04_RS21340 or FA04_RS15085 | -
Undecaprenyl-diphosphatase | H2O + Undecaprenyl diphosphate -> H+ + Phosphate + Undecaprenyl phosphate | cytosol | - | FA04_RS19430 | -
Undecaprenol-phosphate galactosephosphotransferase | 2 H+ + Undecaprenyl phosphate + UDPgalactose -> UMP + Undecaprenyl diphosphate galactose | cytosol | - | - | -
GDP-mannose phyrophosphatase | GDP-D-mannose + H2O -> GMP + 2 H+ + D-Mannose 1-phosphate | cytosol | 3.6.1.21 | FA04_RS04545 | -
Mannose-1-phosphate guanylyltransferase (GDP) | GDP + H+ + D-Mannose 1-phosphate -> GDP-D-mannose + Phosphate | cytosol | 2.7.7.22 | FA04_RS16485 | -

Genes: fabA, FA04_RS08705, fabZ, FA04_RS20800, phbB, FA04_RS16575, fabG, fabB, FA04_RS04790, fabF, FA04_RS06015, FA04_RS32375, FA04_RS04450, FA04_RS04345, FA04_RS10920, FA04_RS09295, fabI, tesB, FA04_RS16565, FA04_RS00585, FA04_RS13725, glmU, rfbF, rfbA, galU, FA04_RS04545, glmS, FA04_RS18540, murI, FA04_RS16485, FA04_RS05790, hisN, FA04_RS21340, FA04_RS15085, mraY, FA04_RS18910, glmM, FA04_RS12755, rfbC, WP_034800638.1, FA04_RS15700, rfbG, rfbB, FA04_RS24325, FA04_RS30540, FA04_RS10975, murA, murG, murD, murC, murB, FA04_RS19430, FA04_RS21785, rkpK, FA04_RS10970

Subsystem: Cell Envelope Biosynthesis